NAD(+) biosynthesis in Cytobacillus praedii

Class: Cofactor biosynthesis. Proteins placed by automatic annotation (unreviewed entries).

Sub-pathway: iminoaspartate from L-aspartate (oxidase route)
Step 1 of 1: L-aspartate oxidase (EC 1.4.3.16). Genes: nadB (E0Y62_19450, A0A4R1AVH8)
  L-aspartate + O2 = iminosuccinate + H2O2 [RHEA:25876]

Sub-pathway: nicotinate D-ribonucleotide from nicotinate
Step 1 of 1: nicotinate phosphoribosyltransferase (EC 6.3.4.21). Genes: E0Y62_21395 (A0A4R1AWT2)
  5-phospho-alpha-D-ribose 1-diphosphate + nicotinate + ATP + H2O = nicotinate beta-D-ribonucleotide + ADP + phosphate + diphosphate [RHEA:36163]
Step 1 of 1: nicotinate phosphoribosyltransferase (EC 6.3.4.21); nicotinate-nucleotide diphosphorylase (carboxylating) (EC 2.4.2.19). Genes: E0Y62_09205 (A0A4R1B343)
  5-phospho-alpha-D-ribose 1-diphosphate + nicotinate + ATP + H2O = nicotinate beta-D-ribonucleotide + ADP + phosphate + diphosphate [RHEA:36163]
  nicotinate beta-D-ribonucleotide + CO2 + diphosphate = quinolinate + 5-phospho-alpha-D-ribose 1-diphosphate + 2 H(+) [RHEA:12733]

Sub-pathway: quinolinate from L-kynurenine
Step 2 of 3: kynureninase (EC 3.7.1.3). Genes: kynU (E0Y62_16695, A0A4R1AYG1), kynU (E0Y62_01055, A0A4V2NUY5)
  L-kynurenine + H2O = anthranilate + L-alanine + H(+) [RHEA:16813]
  3-hydroxy-L-kynurenine + H2O = 3-hydroxyanthranilate + L-alanine + H(+) [RHEA:25143]
Step 3 of 3: 3-hydroxyanthranilate 3,4-dioxygenase (EC 1.13.11.6). Genes: nbaC (E0Y62_01000, A0A4R1B236)
  3-hydroxyanthranilate + O2 = (2Z,4Z)-2-amino-3-carboxymuconate 6-semialdehyde [RHEA:17953]

Sub-pathway: quinolinate from iminoaspartate
Step 1 of 1: quinolinate synthase (EC 2.5.1.72). Genes: nadA (E0Y62_19440, A0A4R1AWX7)
  iminosuccinate + dihydroxyacetone phosphate = quinolinate + phosphate + 2 H2O + H(+) [RHEA:25888]

Sub-pathway: nicotinate D-ribonucleotide from quinolinate
Step 1 of 1: nicotinate-nucleotide diphosphorylase (carboxylating) (EC 2.4.2.19). Genes: nadC (E0Y62_19445, A0A4V2NU02)
  nicotinate beta-D-ribonucleotide + CO2 + diphosphate = quinolinate + 5-phospho-alpha-D-ribose 1-diphosphate + 2 H(+) [RHEA:12733]

Sub-pathway: deamido-NAD(+) from nicotinate D-ribonucleotide
Step 1 of 1: nicotinate-nucleotide adenylyltransferase (EC 2.7.7.18). Genes: nadD (E0Y62_10825, A0A4R1B2V2)
  nicotinate beta-D-ribonucleotide + ATP + H(+) = deamido-NAD(+) + diphosphate [RHEA:22860]

Sub-pathway: NAD(+) from deamido-NAD(+) (ammonia route)
Step 1 of 1: NAD(+) synthase (EC 6.3.1.5). Genes: nadE (E0Y62_21400, A0A4R1AQ18)
  deamido-NAD(+) + NH4(+) + ATP = AMP + diphosphate + NAD(+) + H(+) [RHEA:21188]
